GMP biosynthesis in Dokdonia donghaensis DSW-1

Class: Purine metabolism. Proteins placed by automatic annotation (unreviewed entries).

Sub-pathway: GMP from XMP (L-Gln route)
Step 1 of 1: GMP synthase (glutamine-hydrolyzing) (EC 6.3.5.2). Genes: guaA (NV36_00675, A0A0A2GZG8)
  XMP + L-glutamine + ATP + H2O = GMP + L-glutamate + AMP + diphosphate + 2 H(+) [RHEA:11680]
